Organism: Seonamhaeicola aphaedonensis. Proteins placed by automatic annotation (unreviewed entries).

Sub-pathway: L-cysteine from L-serine
Step 2 of 2: cysteine synthase (EC 2.5.1.47). Genes: DFQ02_101314 (A0A3D9HLB1)
  O-acetyl-L-serine + hydrogen sulfide = L-cysteine + acetate [RHEA:14829]

Pathway: L-cysteine biosynthesis (amino-acid biosynthesis) in Seonamhaeicola aphaedonensis.
